TCF7L1
Organism: Homo sapiens
Evidence: text mining, prediction, high-throughput screens or automatic expansion of pathway diagrams; not curated as such by hand
Identifier: Q9HCS4
Protein name: Transcription factor 7-like 1

Text-mined or predicted regulation:
- TNIK (TRAF2 and NCK-interacting protein kinase) acts on TCF7L1 [REACH; PMID 33291655]
- Transcription factors without a cited paper, each regulates transcription of TCF7L1: ATF2, CBX2, CTCFL, CUX1, FOXP2, POU5F1 [ReMap, DoRothEA confidence D]; CEBPA, E2F1, EGR1, ESR1, ETS1, FOXA1, FOXP1, GATA2, GATA3, HNF4A, SOX2, STAT1, TFAP2C [PAZAR, DoRothEA confidence D]; CTCF, PRDM14 [PAZAR, ReMap, DoRothEA confidence B]; EP300 [ENCODE-distal]; LEF1 [RegNetwork, TRED, DoRothEA confidence D]; NANOG [ENCODE-proximal]
- Phosphorylation at Ser169 by TNIK [REACH; PMID 33291655]